DTDP-L-rhamnose biosynthesis in Saonia flava

Class: Carbohydrate biosynthesis. Proteins placed by automatic annotation (unreviewed entries).

Member: dTDP-4-dehydrorhamnose 3,5-epimerase (EC 5.1.3.13). Genes: GGR42_003142 (A0A846QWD5)
  dTDP-4-dehydro-6-deoxy-alpha-D-glucose = dTDP-4-dehydro-beta-L-rhamnose [RHEA:16969]
Member: dTDP-4-dehydrorhamnose reductase (EC 1.1.1.133). Genes: GGR42_000887 (A0A846QXR5), GGR42_003141 (A0A846R0G5)
  dTDP-beta-L-rhamnose + NADP(+) = dTDP-4-dehydro-beta-L-rhamnose + NADPH + H(+) [RHEA:21796]
